A KEGG organism pathway
Organism: Danio aesculapii (panther danio) (Eukaryotes > Animals > Fishes > Cypriniformes)
The steps and any description are KEGG's general ones. This genome's genes are matched to them by orthology.
Only part of this genome's gene assignments is listed here.

Interactions and regulation (reference wiring, genes placed by orthology):
  Key: -> activation, -| inhibition, => induced expression, =| repressed expression, --- binding, -+- dissociation, ..> indirect effect, -/- lost interaction, ... state change.
  hgs --- tsg101a/tsg101b

Genes:
  furinb (130219320): furin [K01349; EC 3.4.21.75]
  ccr11.1 (130243605): C-C chemokine receptor type 5 [K04180]
  cxcr4a (130230046): C-X-C chemokine receptor type 4 [K04189]
  cxcr4b (130234498): C-X-C chemokine receptor type 4 [K04189]
  crebbpa (130216297): E1A/CREB-binding protein [K04498; EC 2.3.1.48]
  crebbpb (130220853): E1A/CREB-binding protein [K04498; EC 2.3.1.48]
  ep300b (130221115): E1A/CREB-binding protein [K04498; EC 2.3.1.48]
  ep300a (130238149): E1A/CREB-binding protein [K04498; EC 2.3.1.48]
  kat2a (130220971): histone acetyltransferase [K06062; EC 2.3.1.48]
  kat2b (130246372): histone acetyltransferase [K06062; EC 2.3.1.48]
  pin1 (130221688): peptidyl-prolyl cis-trans isomerase NIMA-interacting 1 [K09578; EC 5.2.1.8]
  map1sa (130216204): microtubule-associated protein 1 [K10429]
  map1ab (130219079): microtubule-associated protein 1 [K10429]
  map1b (130229335): microtubule-associated protein 1 [K10429]
  map1aa (130232275): microtubule-associated protein 1 [K10429]
  map1sb (130245581): microtubule-associated protein 1 [K10429]
  smarcb1b (130214950): SWI/SNF-related matrix-associated actin-dependent regulator of chromatin subfamily B member 1 [K11648]
  smarcb1a (130234042): SWI/SNF-related matrix-associated actin-dependent regulator of chromatin subfamily B member 1 [K11648]
  hgs (130221616): hepatocyte growth factor-regulated tyrosine kinase substrate [K12182]
  tsg101a (130219777): ESCRT-I complex subunit TSG101 [K12183]
  tsg101b (130232252): ESCRT-I complex subunit TSG101 [K12183]
  xpo1a (130224116): exportin-1 [K14290]
  130244093: exportin-1 [K14290]
  nup153 (130246454): nuclear pore complex protein Nup153 [K14296]
  mxh (130219022): interferon-induced GTP-binding protein Mx [K14754]
  mxb (130221376): interferon-induced GTP-binding protein Mx [K14754]
  mxa (130232935): interferon-induced GTP-binding protein Mx [K14754]
  mxe (130235111): interferon-induced GTP-binding protein Mx [K14754]
  mxf (130242349): interferon-induced GTP-binding protein Mx [K14754]
  supt4h1 (130228789): transcription elongation factor SPT4 [K15171]
  supt5h (130241502): transcription elongation factor SPT5 [K15172]
  ccnt2b (130215801): cyclin T [K15188]
  ccnt1 (130217488): cyclin T [K15188]
  ccnt2a (130234916): cyclin T [K15188]
  tnpo3 (130223103): transportin-3 [K15436]
  130223390: protein bicaudal D [K18739]
  zgc:162200 (130233209): protein bicaudal D [K18739]
  bicd2a (130234293): protein bicaudal D [K18739]
  bicd2b (130237693): protein bicaudal D [K18739]
  bicd1a (130245862): protein bicaudal D [K18739]
  samhd1a (130217647): deoxynucleoside triphosphate triphosphohydrolase SAMHD1 [K22544; EC 3.1.5.-]
  130222240: deoxynucleoside triphosphate triphosphohydrolase SAMHD1 [K22544; EC 3.1.5.-]
  mdfic (130223271): MyoD family inhibitor domain-containing protein [K27688]

The pathway described above: Viral life cycle - HIV-1 - Danio aesculapii (panther danio)
KEGG pathway daes03250
Class: Genetic Information Processing > Information processing in viruses
